NAD(+) biosynthesis in Tyrannus savana

Class: Cofactor biosynthesis. Proteins placed by automatic annotation (unreviewed entries).

Sub-pathway: deamido-NAD(+) from nicotinate D-ribonucleotide
Step 1 of 1: nicotinate-nucleotide adenylyltransferase (EC 2.7.7.18); nicotinamide-nucleotide adenylyltransferase (EC 2.7.7.1). Genes: Nmnat1 (TYRSAV_R12090, A0A7L0XSS7), Nmnat3 (TYRSAV_R05125, A0A7L0Y0H8)
  nicotinate beta-D-ribonucleotide + ATP + H(+) = deamido-NAD(+) + diphosphate [RHEA:22860]
  beta-nicotinamide D-ribonucleotide + ATP + H(+) = diphosphate + NAD(+) [RHEA:21360]

Sub-pathway: nicotinamide D-ribonucleotide from 5-phospho-alpha-D-ribose 1-diphosphate and nicotinamide
Step 1 of 1: nicotinamide phosphoribosyltransferase (EC 2.4.2.12). Genes: Nampt (TYRSAV_R02646, A0A7L0XJ22)
  beta-nicotinamide D-ribonucleotide + diphosphate = 5-phospho-alpha-D-ribose 1-diphosphate + nicotinamide + H(+) [RHEA:16149]

Not placed at a step:
Other members. Genes: Nadsyn1 (TYRSAV_R10056, A0A7L0XCK6)
